CTP biosynthesis via salvage pathway in Drosophila yakuba

Class: Pyrimidine metabolism. Proteins placed by automatic annotation (unreviewed entries).

Sub-pathway: CTP from cytidine
Step 1 of 3: uridine/cytidine kinase (EC 2.7.1.48). Genes: Dyak\GE23468 (Dyak_GE23468, B4PVX1), Q6XHN1
  uridine + ATP = UMP + ADP + H(+) [RHEA:16825]
  cytidine + ATP = CMP + ADP + H(+) [RHEA:24674]
Step 1 of 3: uridine/cytidine kinase (EC 2.7.1.48). Genes: Dyak\GE11659 (Dyak_GE11659, B4P807), Dyak\GE23468 (Dyak_GE23468, A0A0R1E6C7)
  cytidine + ATP = CMP + ADP + H(+) [RHEA:24674]
  uridine + ATP = UMP + ADP + H(+) [RHEA:16825]
